A KEGG organism pathway
Organism: Fusobacterium pseudoperiodonticum (Prokaryotes > Bacteria > Fusobacteriota > Fusobacterium)
Derived from the reference map by orthology, which does not show that the pathway is active here.

Genes
  CTM68_02600: 16S ribosomal RNA [K01977]
  CTM68_03780: 16S ribosomal RNA [K01977]
  CTM68_04990: 16S ribosomal RNA [K01977]
  CTM68_05490: 16S ribosomal RNA [K01977]
  CTM68_09180: 16S ribosomal RNA [K01977]
  CTM68_02595: 23S ribosomal RNA [K01980]
  CTM68_03765: 23S ribosomal RNA [K01980]
  CTM68_04985: 23S ribosomal RNA [K01980]
  CTM68_05495: 23S ribosomal RNA [K01980]
  CTM68_09185: 23S ribosomal RNA [K01980]
  rrf (CTM68_02590): 5S ribosomal RNA [K01985]
  rrf (CTM68_03760): 5S ribosomal RNA [K01985]
  rrf (CTM68_04980): 5S ribosomal RNA [K01985]
  rrf (CTM68_05500): 5S ribosomal RNA [K01985]
  rrf (CTM68_09190): 5S ribosomal RNA [K01985]
  ispH (CTM68_05170): 4-hydroxy-3-methylbut-2-enyl diphosphate reductase [K02945]
  rpsB (CTM68_06390): 30S ribosomal protein S2 [K02967]
  CTM68_06300: 30S ribosomal protein S3 [K02982]
  CTM68_02480: 30S ribosomal protein S4 [K02986]
  CTM68_06355: 30S ribosomal protein S5 [K02988]
  rpsF (CTM68_03270): 30S ribosomal protein S6 [K02990]
  CTM68_03890: 30S ribosomal protein S7 [K02992]
  CTM68_06340: 30S ribosomal protein S8 [K02994]
  CTM68_04920: 30S ribosomal protein S9 [K02996]
  CTM68_06265: 30S ribosomal protein S10 [K02946]
  CTM68_02475: 30S ribosomal protein S11 [K02948]
  CTM68_03895: 30S ribosomal protein S12 [K02950]
  CTM68_02470: 30S ribosomal protein S13 [K02952]
  CTM68_06335: 30S ribosomal protein S14 [K02954]
  rpsO (CTM68_05525): 30S ribosomal protein S15 [K02956]
  rpsP (CTM68_03290): 30S ribosomal protein S16 [K02959]
  CTM68_06315: 30S ribosomal protein S17 [K02961]
  rpsR (CTM68_03265): 30S ribosomal protein S18 [K02963]
  CTM68_06290: 30S ribosomal protein S19 [K02965]
  CTM68_07525: 30S ribosomal protein S20 [K02968]
  CTM68_04370: 50S ribosomal protein L1 [K02863]
  CTM68_06285: 50S ribosomal protein L2 [K02886]
  CTM68_06270: 50S ribosomal protein L3 [K02906]
  CTM68_06275: 50S ribosomal protein L4 [K02926]
  CTM68_06330: 50S ribosomal protein L5 [K02931]
  CTM68_06345: 50S ribosomal protein L6 [K02933]
  rplI (CTM68_06910): 50S ribosomal protein L9 [K02939]
  CTM68_04365: 50S ribosomal protein L10 [K02864]
  rplK (CTM68_04375): 50S ribosomal protein L11 [K02867]
  CTM68_04360: 50S ribosomal protein L7/L12 [K02935]
  CTM68_04915: 50S ribosomal protein L13 [K02871]
  CTM68_06320: 50S ribosomal protein L14 [K02874]
  CTM68_06365: 50S ribosomal protein L15 [K02876]
  CTM68_06305: 50S ribosomal protein L16 [K02878]
  CTM68_02490: 50S ribosomal protein L17 [K02879]
  CTM68_06350: 50S ribosomal protein L18 [K02881]
  CTM68_09170: 50S ribosomal protein L19 [K02884]
  CTM68_07865: 50S ribosomal protein L20 [K02887]
  rplU (CTM68_10165): 50S ribosomal protein L21 [K02888]
  CTM68_06295: 50S ribosomal protein L22 [K02890]
  CTM68_06280: 50S ribosomal protein L23 [K02892]
  CTM68_06325: 50S ribosomal protein L24 [K02895]
  CTM68_10155: 50S ribosomal protein L27 [K02899]
  rpmB (CTM68_06475): 50S ribosomal protein L28 [K02902]
  CTM68_06310: 50S ribosomal protein L29 [K02904]
  CTM68_06360: 50S ribosomal protein L30 [K02907]
  CTM68_02540: 50S ribosomal protein L31 [K02909]
  rpmF (CTM68_03420): 50S ribosomal protein L32 [K02911]
  rpmG (CTM68_04395): 50S ribosomal protein L33 [K02913]
  CTM68_05420: 50S ribosomal protein L34 [K02914]
  CTM68_07860: 50S ribosomal protein L35 [K02916]
  CTM68_02465: 50S ribosomal protein L36 [K02919]

Name of this pathway: Ribosome - Fusobacterium pseudoperiodonticum
KEGG pathway fpd03010
Class: Genetic Information Processing > Translation
